One subsystem of Gut microbiome atlas model msp_1332, a genome-scale metabolic model of unclassified Christensenellaceae-Catabacteriaceae (metagenomic species pangenome msp_1332): 9 reactions.
The model file names no subsystems; reactions are grouped by the subsystem or pathway that their identifiers have in BiGG, VMH, KEGG or MetaCyc, so a group may be only a fragment of its pathway.

reaction | equation | compartment | EC | gene rule | PMID
2,3-Dimethylmalate pyruvate-lyase | 2,3-Dimethylmalate => Pyruvate + Propionate | cytosol | 4.1.3.32 | - | -
nicotinate:NADP+ 6-oxidoreductase (hydroxylating) | NADPH + H+ + 6-Hydroxynicotinate => H2O + NADP + Niacin | cytosol | 1.17.1.5 | - | -
Nicotinate D-ribonucleotide:pyrophosphate phosphoribosyltransferase | PPi + Nicotinate ribonucleotide <=> H+ + PRPP + Niacin | cytosol | 2.4.2.11 | - | -
Nicotinate D-ribonucleoside:orthophosphate ribosyltransferase | Phosphate + Nicotinate D-ribonucleoside <=> Niacin + Ribose 1-phosphate | cytosol | 2.4.2.1 | - | -
N-Ribosylnicotinamide:orthophosphate ribosyltransferase | Phosphate + N-Ribosylnicotinamide <=> Nicotinamide + Ribose 1-phosphate | cytosol | 2.4.2.1 | - | -
Nicotinamide ribonucleotide phosphohydrolase | H2O + Nicotinamide ribonucleotide => Phosphate + H+ + N-Ribosylnicotinamide | cytosol | 3.1.3.5 | - | -
ATP:nicotinamide-nucleotide adenylyltransferase | ATP + Nicotinate ribonucleotide <=> PPi + Deamido-NAD | cytosol | 2.7.7.1, 2.7.7.18 | - | -
Deamido-NAD+:L-glutamine amido-ligase (AMP-forming) | H2O + ATP + L-Glutamine + Deamido-NAD => NAD + PPi + AMP + L-Glutamate | cytosol | 6.3.5.1 | - | -
Nicotinate D-ribonucleotide phosphohydrolase | H2O + Nicotinate ribonucleotide => Phosphate + H+ + Nicotinate D-ribonucleoside | cytosol | 3.1.3.5 | - | -

Subsystem: Nicotinate and nicotinamide metabolism